Organism: Plantibacter flavus. Proteins placed by automatic annotation (unreviewed entries).

Sub-pathway: L-serine from 3-phospho-D-glycerate
Step 1 of 3: phosphoglycerate dehydrogenase (EC 1.1.1.95); 2-oxoglutarate reductase (EC 1.1.1.399). Genes: EDD42_1491 (A0A3N2C1P6)
  (2R)-3-phosphoglycerate + NAD(+) = 3-phosphooxypyruvate + NADH + H(+) [RHEA:12641]
  (R)-2-hydroxyglutarate + NAD(+) = 2-oxoglutarate + NADH + H(+) [RHEA:49612]
Step 2 of 3: phosphoserine transaminase (EC 2.6.1.52). Genes: EDD42_1148 (A0A3N2C0S0)
  O-phospho-L-serine + 2-oxoglutarate = 3-phosphooxypyruvate + L-glutamate [RHEA:14329]
  4-(phosphooxy)-L-threonine + 2-oxoglutarate = (R)-3-hydroxy-2-oxo-4-phosphooxybutanoate + L-glutamate [RHEA:16573]
Step 3 of 3: phosphoserine phosphatase (EC 3.1.3.3). Genes: EDD42_2002 (A0A3N2C343)
  O-phospho-D-serine + H2O = D-serine + phosphate [RHEA:24873]
  O-phospho-L-serine + H2O = L-serine + phosphate [RHEA:21208]

Pathway: L-serine biosynthesis (amino-acid biosynthesis) in Plantibacter flavus.
